Organism: Paracoccus contaminans. Proteins placed by automatic annotation (unreviewed entries).

Sub-pathway: 5-oxo-4,5-dihydro-2-furylacetate from catechol
Step 1 of 3: catechol 1,2-dioxygenase (EC 1.13.11.1). Genes: B0A89_14320 (A0A1W6D1M1)
  catechol + O2 = cis,cis-muconate + 2 H(+) [RHEA:23852]
Step 3 of 3: muconolactone Delta-isomerase (EC 5.3.3.4). Genes: B0A89_14315 (A0A1W6D1P0)
  (S)-muconolactone = (4,5-dihydro-5-oxofuran-2-yl)-acetate [RHEA:12348]

Pathway: beta-ketoadipate pathway (aromatic compound metabolism) in Paracoccus contaminans.
